Organism: Zea mays NC358
Source: MaizeGDB_E2P2_NC358 E2P2 pathway table (computationally predicted pathway/genome database)

Steps:
1. α-D-xylopyranose <=> α-D-xylulofuranose (EC 5.3.1.5)
   enzyme: xylose isomerase, encoded by Zm00037ab059170, Zm00037ab073380, Zm00037ab074570, Zm00037ab109870, Zm00037ab110840, Zm00037ab111400, Zm00037ab334280, Zm00037ab351480, Zm00037ab354880
2. D-xylulose + ATP => H+ + D-xylulose 5-phosphate + ADP (EC 2.7.1.17)
   enzyme: xylulokinase, encoded by Zm00037ab109740

Genes (10): Zm00037ab059170, Zm00037ab073380, Zm00037ab074570, Zm00037ab109870, Zm00037ab110840, Zm00037ab111400, Zm00037ab334280, Zm00037ab351480, Zm00037ab354880, Zm00037ab109740

The pathway described above is: D-xylose degradation I

Identifier: XYLCAT-PWY
Synonyms: D-xylose catabolism
Pathway class: D-xylose Degradation
Linked pathways: D-xylulose 5-phosphate -> pentose phosphate pathway (non-oxidative branch)
Evidence in the reference record: experimental
